# Quorum sensing - Weissella sagaensis
KEGG pathway wsa02024
Organism: Weissella sagaensis (Prokaryotes > Bacteria > Bacilli > Weissella)
Derived from the reference map by orthology, which does not show that the pathway is active here.
Only part of this genome's gene assignments is listed here.
Class: Cellular Processes > Cellular community - prokaryotes

[Genes]
  secE (AB9G37_09055): preprotein translocase subunit SecE [K03073]
  secG (AB9G37_05040): preprotein translocase subunit SecG [K03075]
  secY (AB9G37_08890): preprotein translocase subunit SecY [K03076]
  ffh (AB9G37_01215): signal recognition particle subunit SRP54 [K03106; EC 3.6.5.4]
  ftsY (AB9G37_01205): fused signal recognition particle receptor [K03110]
  yajC (AB9G37_01645): preprotein translocase subunit YajC [K03210]
  AB9G37_07925: bacteriocin secretion accessory protein [K12293]
